# Biosynthesis of siderophore group nonribosomal peptides - Verrucosispora sp. NA02020
KEGG pathway ver01053
Organism: Verrucosispora sp. NA02020 (Prokaryotes > Bacteria > Actinomycetota > Micromonospora)
The steps and any description are KEGG's general ones. This genome's genes are matched to them by orthology.
Class: Metabolism > Metabolism of terpenoids and polyketides

Reactions
  2,3-Dihydroxybenzoate => Enterochelin. 6 ATP + 3 2,3-Dihydroxybenzoate + 3 L-Serine <=> Enterochelin + 6 AMP + 6 Diphosphate (R07644, EC 6.3.2.14). Catalysed by 2,3-dihydroxybenzoate---[aryl-carrier protein] ligase: HUT12_19095.

Other genes on the map
  HUT12_19180: amino acid adenylation domain-containing protein [K12240; EC 6.2.1.69]
  HUT12_19170: Gfo/Idh/MocA family oxidoreductase [K12241]
